Organism: Acetobacter tropicalis. Proteins placed by automatic annotation (unreviewed entries).

Sub-pathway: phosphatidylethanolamine from CDP-diacylglycerol
Step 2 of 2: phosphatidylserine decarboxylase (EC 4.1.1.65). Genes: psd (AtDm6_1371, A0A094YPF8)
  a 1,2-diacyl-sn-glycero-3-phospho-L-serine + H(+) = a 1,2-diacyl-sn-glycero-3-phosphoethanolamine + CO2 [RHEA:20828]

Pathway: phosphatidylethanolamine biosynthesis (phospholipid metabolism) in Acetobacter tropicalis.
